MapMan bin: Photosynthesis > photophosphorylation > ATP synthase complex > peripheral CF1 subcomplex > subunit beta
Species: Quercus lobata
Database: MapMan bin assignment (PLAZA 5.0)
Identifier: 1.1.9.2.2
Parent bin: Photosynthesis > photophosphorylation > ATP synthase complex > peripheral CF1 subcomplex

Genes assigned to this bin (1):
- QL93p0311_0023
